Organism: Clostridium perfringens ATCC 13124, genome GCF_000013285.1 (Clostridia); 12 of 21 orthologous groups of one pathway present.

- TufA, Translation elongation factor EF-Tu, a GTPase (COG0050): CPF_RS13260 (WP_003452162.1, 397 aa)
- Pth, Peptidyl-tRNA hydrolase (COG0193; EC 3.1.1.29): CPF_RS13730 (WP_003450588.1, 188 aa)
- PrfA, Protein chain release factor RF1 (COG0216): CPF_RS12025 (WP_003452315.1, 360 aa)
- Efp, Translation elongation factor P (EF-P)/translation initiation factor 5A (eIF-5A) (COG0231): CPF_RS10160 (WP_003451649.1, 185 aa)
- Tsf, Translation elongation factor EF-Ts (COG0264): CPF_RS09490 (WP_003459744.1, 303 aa)
- InfC, Translation initiation factor IF-3 (COG0290): CPF_RS10440 (WP_011590984.1, 173 aa)
- InfA, Translation initiation factor IF-1 (COG0361): CPF_RS13130 (WP_003454491.1, 72 aa)
- FusA, Translation elongation factor EF-G, a GTPase (COG0480): CPF_RS00415 (WP_011590049.1, 696 aa), CPF_RS06015 (WP_011590618.1, 646 aa), CPF_RS13265 (WP_003460612.1, 688 aa)
- InfB, Translation initiation factor IF-2, a GTPase (COG0532): CPF_RS09425 (WP_003449445.1, 679 aa)
- PrfB, Protein chain release factor PrfB (COG1186): CPF_RS11835 (WP_096516759.1, 364 aa)
- SelB, Selenocysteine-specific translation elongation factor SelB (COG3276): CPF_RS11560 (WP_003454944.1, 635 aa)
- PrfC, Peptide chain release factor RF-3 (COG4108): CPF_RS02970 (WP_003448736.1, 531 aa)
Not found in this genome: SUI1 (COG0023), SUI2 (COG1093), GCD2 (COG1184), eRF1 (COG1503), GCD7 (COG1601), TIF6 (COG1976), EFB1 (COG2092), TEF1 (COG5256), GCD11 (COG5257)

Pathway or system: Translation factors.
